# Taurine and hypotaurine metabolism - Melissococcus plutonius ATCC 35311
KEGG pathway mps00430
Organism: Melissococcus plutonius ATCC 35311 (Prokaryotes > Bacteria > Bacilli > Melissococcus)
The steps and any description are KEGG's general ones. This genome's genes are matched to them by orthology.
Class: Metabolism > Metabolism of other amino acids

## Phosphate acetyltransferase-acetate kinase pathway, acetyl-CoA => acetate (module M00579, complete in this genome)
1) Acetyl-CoA <=> Acetyl phosphate. Acetyl-CoA + Orthophosphate <=> CoA + Acetyl phosphate (R00230, EC 2.3.1.8). Catalysed by phosphate acetyltransferase: MPTP_0728.
2) Acetyl phosphate <=> Acetate. ATP + Acetate <=> ADP + Acetyl phosphate (R00315, EC 2.7.2.1). Catalysed by acetate kinase: MPTP_1387.

## Modules complete in this genome
- Phosphate acetyltransferase-acetate kinase pathway, acetyl-CoA => acetate (M00579)
